# ATP6AP2
Organism: Macaca mulatta

Ligands in cell-cell communication lists:
- REN (Renin): listed by ConnectomeDB2025; inferred from the human pair; PMID 12045255